A KEGG organism pathway
Organism: Rickettsia akari (Prokaryotes > Bacteria > Alphaproteobacteria > Rickettsia)
Genes are placed on KEGG's reference pathway by orthology. The organism may not use every step.

Reaction sequence 1
1) Acetyl-CoA + Oxaloacetate <=> Citrate. Citrate + CoA <=> Acetyl-CoA + H2O + Oxaloacetate (R00351, EC 2.3.3.1). Catalysed by citrate synthase: gltA (A1C_06540).
2) Citrate <=> Isocitrate. Citrate <=> cis-Aconitate + H2O (R01325, EC 4.2.1.3). Catalysed by aconitate hydratase: A1C_06180. Then: Isocitrate <=> cis-Aconitate + H2O (R01900, EC 4.2.1.3). Catalysed by aconitate hydratase: A1C_06180. Alternatively: Citrate <=> Isocitrate (R01324, EC 4.2.1.3). Catalysed by aconitate hydratase: A1C_06180.
3) Isocitrate => 2-Oxoglutarate. Isocitrate + NADP+ <=> Oxalosuccinate + NADPH + H+ (R01899, EC 1.1.1.42). Catalysed by isocitrate dehydrogenase: A1C_01920. Then: Oxalosuccinate <=> 2-Oxoglutarate + CO2 (R00268, EC 1.1.1.42). Catalysed by isocitrate dehydrogenase: A1C_01920. Alternatively: Isocitrate + NADP+ <=> 2-Oxoglutarate + CO2 + NADPH + H+ (R00267, EC 1.1.1.42). Catalysed by isocitrate dehydrogenase: A1C_01920.
4) 2-Oxoglutarate + Enzyme N6-(lipoyl)lysine => [Dihydrolipoyllysine-residue succinyltransferase] S-succinyldihydrolipoyllysine. 2-Oxoglutarate + Thiamin diphosphate <=> 3-Carboxy-1-hydroxypropyl-ThPP + CO2 (R00621, EC 1.2.4.2). Catalysed by 2-oxoglutarate dehydrogenase E1 component: kgd (A1C_01300). Then: 3-Carboxy-1-hydroxypropyl-ThPP + Enzyme N6-(lipoyl)lysine <=> [Dihydrolipoyllysine-residue succinyltransferase] S-succinyldihydrolipoyllysine + Thiamin diphosphate (R03316, EC 1.2.4.2). Catalysed by 2-oxoglutarate dehydrogenase E1 component: kgd. Alternatively: 2-Oxoglutarate + Enzyme N6-(lipoyl)lysine <=> [Dihydrolipoyllysine-residue succinyltransferase] S-succinyldihydrolipoyllysine + CO2 (R01700, EC 1.2.4.2). Catalysed by 2-oxoglutarate dehydrogenase E1 component: kgd.
5) [Dihydrolipoyllysine-residue succinyltransferase] S-succinyldihydrolipoyllysine <=> Succinyl-CoA + Enzyme N6-(dihydrolipoyl)lysine. Succinyl-CoA + Enzyme N6-(dihydrolipoyl)lysine <=> CoA + [Dihydrolipoyllysine-residue succinyltransferase] S-succinyldihydrolipoyllysine (R02570, EC 2.3.1.61). Catalysed by 2-oxoglutarate dehydrogenase E2 component (dihydrolipoamide succinyltransferase): A1C_01295.
6) Enzyme N6-(dihydrolipoyl)lysine <=> Enzyme N6-(lipoyl)lysine. Enzyme N6-(dihydrolipoyl)lysine + NAD+ <=> Enzyme N6-(lipoyl)lysine + NADH + H+ (R07618, EC 1.8.1.4). Catalysed by dihydrolipoyl dehydrogenase: A1C_04135, A1C_06210.
7) Succinyl-CoA <=> Succinate. ATP + Succinate + CoA <=> ADP + Orthophosphate + Succinyl-CoA (R00405, EC 6.2.1.5). Catalysed by succinyl-CoA synthetase alpha subunit: A1C_03215; succinyl-CoA synthetase beta subunit: sucC (A1C_03220).
8) Succinate <=> Fumarate. Quinone + Succinate <=> Hydroquinone + Fumarate (R02164, EC 1.3.5.1). Catalysed by succinate dehydrogenase flavoprotein subunit: sdhA (A1C_00955); succinate dehydrogenase iron-sulfur subunit: A1C_00380; succinate dehydrogenase cytochrome b subunit: A1C_00930; succinate dehydrogenase membrane anchor subunit: A1C_00940.
9) Fumarate <=> (S)-Malate. (S)-Malate <=> Fumarate + H2O (R01082, EC 4.2.1.2). Catalysed by fumarate hydratase, class II: fumC (A1C_05130).
10) (S)-Malate <=> Oxaloacetate. (S)-Malate + NAD+ <=> Oxaloacetate + NADH + H+ (R00342, EC 1.1.1.37). Catalysed by malate dehydrogenase: A1C_02825.

Reaction sequence 2
1) Pyruvate + Thiamin diphosphate => 2-(alpha-Hydroxyethyl)thiamine diphosphate. Pyruvate + Thiamin diphosphate <=> 2-(alpha-Hydroxyethyl)thiamine diphosphate + CO2 (R00014, EC 1.2.4.1). Catalysed by pyruvate dehydrogenase E1 component subunit alpha: A1C_01885; pyruvate dehydrogenase E1 component subunit beta: A1C_01890.
2) 2-(alpha-Hydroxyethyl)thiamine diphosphate + Enzyme N6-(lipoyl)lysine <=> [Dihydrolipoyllysine-residue acetyltransferase] S-acetyldihydrolipoyllysine + Thiamin diphosphate (R03270, EC 1.2.4.1). Catalysed by pyruvate dehydrogenase E1 component subunit alpha: A1C_01885; pyruvate dehydrogenase E1 component subunit beta: A1C_01890.
3) [Dihydrolipoyllysine-residue acetyltransferase] S-acetyldihydrolipoyllysine <=> Acetyl-CoA + Enzyme N6-(dihydrolipoyl)lysine. Acetyl-CoA + Enzyme N6-(dihydrolipoyl)lysine <=> CoA + [Dihydrolipoyllysine-residue acetyltransferase] S-acetyldihydrolipoyllysine (R02569, EC 2.3.1.12). Catalysed by pyruvate dehydrogenase E2 component (dihydrolipoyllysine-residue acetyltransferase): A1C_03755.
- Alternative to steps 1-3: Pyruvate => Acetyl-CoA. Pyruvate + CoA + NAD+ <=> Acetyl-CoA + CO2 + NADH + H+ (R00209, EC 1.2.1.104). Catalysed by pyruvate dehydrogenase E1 component subunit alpha: A1C_01885; pyruvate dehydrogenase E1 component subunit beta: A1C_01890; dihydrolipoyl dehydrogenase: A1C_04135, A1C_06210; pyruvate dehydrogenase E2 component (dihydrolipoyllysine-residue acetyltransferase): A1C_03755.
4) Enzyme N6-(dihydrolipoyl)lysine <=> Enzyme N6-(lipoyl)lysine. Reaction R07618 (A1C_04135, A1C_06210), as in step 6 of reaction sequence 1.

Compounds on the reference map, across all species
Pyruvate; Acetyl-CoA; 2-Oxoglutarate; Oxaloacetate; Succinate; Thiamin diphosphate; Phosphoenolpyruvate; Succinyl-CoA; Fumarate; (S)-Malate; Citrate; Isocitrate; cis-Aconitate; 2-(alpha-Hydroxyethyl)thiamine diphosphate; Oxalosuccinate; 3-Carboxy-1-hydroxypropyl-ThPP; Enzyme N6-(lipoyl)lysine; Enzyme N6-(dihydrolipoyl)lysine; [Dihydrolipoyllysine-residue succinyltransferase] S-succinyldihydrolipoyllysine; [Dihydrolipoyllysine-residue acetyltransferase] S-acetyldihydrolipoyllysine

This pathway is Citrate cycle (TCA cycle) - Rickettsia akari.
KEGG pathway rak00020
Class: Metabolism > Carbohydrate metabolism

The citrate cycle (TCA cycle, Krebs cycle) is an important aerobic pathway for the final steps of the oxidation of carbohydrates and fatty acids. The cycle starts with acetyl-CoA, the activated form of acetate, derived from glycolysis and pyruvate oxidation for carbohydrates and from beta oxidation of fatty acids. The two-carbon acetyl group in acetyl-CoA is transferred to the four-carbon compound of oxaloacetate to form the six-carbon compound of citrate. In a series of reactions two carbons in citrate are oxidized to CO2 and the reaction pathway supplies NADH for use in the oxidative phosphorylation and other metabolic processes. The pathway also supplies important precursor metabolites including 2-oxoglutarate. At the end of the cycle the remaining four-carbon part is transformed back to oxaloacetate. According to the genome sequence data, many organisms seem to lack genes for the full cycle, but contain genes for specific segments.

Modules complete in this genome
- Citrate cycle, first carbon oxidation, oxaloacetate => 2-oxoglutarate (M00010)
- Citrate cycle, second carbon oxidation, 2-oxoglutarate => oxaloacetate (M00011)
- Citrate cycle (TCA cycle, Krebs cycle) (M00009)
- Pyruvate oxidation, pyruvate => acetyl-CoA (M00307)

Related pathways
- Glycolysis / Gluconeogenesis; Fatty acid biosynthesis; Fatty acid degradation; Oxidative phosphorylation; Arginine biosynthesis; Alanine, aspartate and glutamate metabolism; Valine, leucine and isoleucine degradation; Tyrosine metabolism; D-Amino acid metabolism; Glyoxylate and dicarboxylate metabolism
